Organism: Agrocybe pediades. Proteins placed by automatic annotation (unreviewed entries).

Other members. Genes: D9613_011202 (A0A8H4VKU5)

Pathway: L-alanine degradation via transaminase pathway (amino-acid degradation) in Agrocybe pediades.
